Peptidoglycan biosynthesis in Planctomicrobium piriforme

Class: Cell wall biogenesis. Proteins placed by automatic annotation (unreviewed entries).

Member: D-alanine--D-alanine ligase (EC 6.3.2.4). Genes: ddl (SAMN05421753_102211, A0A1I3CBM9)
  2 D-alanine + ATP = D-alanyl-D-alanine + ADP + phosphate + H(+) [RHEA:11224]
Member: UDP-N-acetylmuramate dehydrogenase (EC 1.3.1.98). Genes: murB (SAMN05421753_106124, A0A1I3G1V8)
  UDP-N-acetyl-alpha-D-muramate + NADP(+) = UDP-N-acetyl-3-O-(1-carboxyvinyl)-alpha-D-glucosamine + NADPH + H(+) [RHEA:12248]
Member: UDP-N-acetylmuramoyl-L-alanine--D-glutamate ligase (EC 6.3.2.9). Genes: murD (SAMN05421753_12615, A0A1I3SWF9)
  UDP-N-acetyl-alpha-D-muramoyl-L-alanine + D-glutamate + ATP = UDP-N-acetyl-alpha-D-muramoyl-L-alanyl-D-glutamate + ADP + phosphate + H(+) [RHEA:16429]
Member: UDP-N-acetylglucosamine 1-carboxyvinyltransferase (EC 2.5.1.7). Genes: murA (SAMN05421753_101166, A0A1I3B0X8)
  phosphoenolpyruvate + UDP-N-acetyl-alpha-D-glucosamine = UDP-N-acetyl-3-O-(1-carboxyvinyl)-alpha-D-glucosamine + phosphate [RHEA:18681]
Member: UDP-N-acetylmuramate--L-alanine ligase (EC 6.3.2.8). Genes: SAMN05421753_106123 (A0A1I3G0Y7)
  UDP-N-acetyl-alpha-D-muramate + L-alanine + ATP = UDP-N-acetyl-alpha-D-muramoyl-L-alanine + ADP + phosphate + H(+) [RHEA:23372]
Member: UDP-N-acetylmuramoyl-L-alanyl-D-glutamate--2,6-diaminopimelate ligase (EC 6.3.2.13). Genes: murE (SAMN05421753_12833, A0A1I3TCC5)
  UDP-N-acetyl-alpha-D-muramoyl-L-alanyl-D-glutamate + meso-2,6-diaminopimelate + ATP = UDP-N-acetyl-alpha-D-muramoyl-L-alanyl-gamma-D-glutamyl-meso-2,6-diaminopimelate + ADP + phosphate + H(+) [RHEA:23676]
Member: UDP-N-acetylmuramoyl-tripeptide--D-alanyl-D-alanine ligase (EC 6.3.2.10). Genes: murF (SAMN05421753_12834, A0A1I3TA24)
  D-alanyl-D-alanine + UDP-N-acetyl-alpha-D-muramoyl-L-alanyl-gamma-D-glutamyl-meso-2,6-diaminopimelate + ATP = UDP-N-acetyl-alpha-D-muramoyl-L-alanyl-gamma-D-glutamyl-meso-2,6-diaminopimeloyl-D-alanyl-D-alanine + ADP + phosphate + H(+) [RHEA:28374]
Member: phospho-N-acetylmuramoyl-pentapeptide-transferase (EC 2.7.8.13). Genes: mraY (SAMN05421753_12835, A0A1I3T8Q4)
  UDP-N-acetyl-alpha-D-muramoyl-L-alanyl-gamma-D-glutamyl-meso-2,6-diaminopimeloyl-D-alanyl-D-alanine + di-trans,octa-cis-undecaprenyl phosphate = di-trans,octa-cis-undecaprenyl diphospho-N-acetyl-alpha-D-muramoyl-L-alanyl-D-glutamyl-meso-2,6-diaminopimeloyl-D-alanyl-D-alanine + UMP [RHEA:28386]
Member: undecaprenyldiphospho-muramoylpentapeptide beta-N-acetylglucosaminyltransferase (EC 2.4.1.227). Genes: murG (SAMN05421753_101124, A0A1I3AYB6)
  di-trans,octa-cis-undecaprenyl diphospho-N-acetyl-alpha-D-muramoyl-L-alanyl-D-glutamyl-meso-2,6-diaminopimeloyl-D-alanyl-D-alanine + UDP-N-acetyl-alpha-D-glucosamine = di-trans,octa-cis-undecaprenyl diphospho-[N-acetyl-alpha-D-glucosaminyl-(1->4)]-N-acetyl-alpha-D-muramoyl-L-alanyl-D-glutamyl-meso-2,6-diaminopimeloyl-D-alanyl-D-alanine + UDP + H(+) [RHEA:31227]
Other members. Genes: SAMN05421753_11052 (A0A1I3J3Y7), murJ (SAMN05421753_113103, A0A1I3LYH4)
